Pathway: Vitamin digestion and absorption - Glossina fuscipes (tsetse fly)
KEGG pathway gfs04977
Organism: Glossina fuscipes (tsetse fly) (Eukaryotes > Animals > Insects > Diptera)
Projected from a reference pathway through KEGG orthologs, so not all of it need apply to this organism.
Class: Organismal Systems > Digestive system

[Interactions and regulation (reference wiring, genes placed by orthology)]
* 119632228 [CUBN]/119641820 [CUBN] binds Amnionless.
* Cyanocobalamin/Methylcobalamin/Cobamide coenzyme binds 119632228 [CUBN]/119641820 [CUBN].

[Genes]
* 119632228: cubilin homolog [K14616]
* 119641820: cubilin homolog [K14616]
* Amnionless (119635259): protein amnionless [K18259]
* MRP (119634239): multidrug resistance-associated protein 1 isoform X1 [K05665; EC 7.6.2.3]
